MapMan bin: Protein modification > targeting peptide maturation > endomembrane system > SPC endoplasmic signal peptidase complex > catalytic component SEC11
Species: Zea mays
Database: MapMan bin assignment (MapMan store resource 537)
Identifier: 18.11.1.1.1
Parent bin: Protein modification > targeting peptide maturation > endomembrane system > SPC endoplasmic signal peptidase complex

Genes assigned to this bin (5):
LOC100191345, LOC100273903, LOC103654093, Zm00001d004516, Zm00001d018722
